Peptidoglycan biosynthesis in Mycobacterium syngnathidarum

Class: Cell wall biogenesis. Proteins placed by automatic annotation (unreviewed entries).

Member: D-alanine--D-alanine ligase (EC 6.3.2.4). Genes: ddl (BKG61_14315, A0A1Q9W300)
  2 D-alanine + ATP = D-alanyl-D-alanine + ADP + phosphate + H(+) [RHEA:11224]
Member: UDP-N-acetylmuramate dehydrogenase (EC 1.3.1.98). Genes: murB (BKG61_19365, A0A1S1JXX3)
  UDP-N-acetyl-alpha-D-muramate + NADP(+) = UDP-N-acetyl-3-O-(1-carboxyvinyl)-alpha-D-glucosamine + NADPH + H(+) [RHEA:12248]
Member: glutamate racemase (EC 5.1.1.3). Genes: murI (BKG61_13450, A0A1Q9W4V4)
  L-glutamate = D-glutamate [RHEA:12813]
Member: UDP-N-acetylmuramoyl-L-alanine--D-glutamate ligase (EC 6.3.2.9). Genes: murD (BKG61_00395, A0A1S1KLY0)
  UDP-N-acetyl-alpha-D-muramoyl-L-alanine + D-glutamate + ATP = UDP-N-acetyl-alpha-D-muramoyl-L-alanyl-D-glutamate + ADP + phosphate + H(+) [RHEA:16429]
Member: UDP-N-acetylglucosamine 1-carboxyvinyltransferase (EC 2.5.1.7). Genes: murA (BKG61_26765, A0A1S1JPY2)
  phosphoenolpyruvate + UDP-N-acetyl-alpha-D-glucosamine = UDP-N-acetyl-3-O-(1-carboxyvinyl)-alpha-D-glucosamine + phosphate [RHEA:18681]
Member: UDP-N-acetylmuramate--L-alanine ligase (EC 6.3.2.8). Genes: murC (BKG61_00380, A0A1S1KMY6)
  UDP-N-acetyl-alpha-D-muramate + L-alanine + ATP = UDP-N-acetyl-alpha-D-muramoyl-L-alanine + ADP + phosphate + H(+) [RHEA:23372]
Member: UDP-N-acetylmuramoyl-L-alanyl-D-glutamate--2,6-diaminopimelate ligase (EC 6.3.2.13). Genes: murE (BKG61_00410, A0A1Q9WE33)
  UDP-N-acetyl-alpha-D-muramoyl-L-alanyl-D-glutamate + meso-2,6-diaminopimelate + ATP = UDP-N-acetyl-alpha-D-muramoyl-L-alanyl-gamma-D-glutamyl-meso-2,6-diaminopimelate + ADP + phosphate + H(+) [RHEA:23676]
Member: peptidoglycan glycosyltransferase (EC 2.4.99.28). Genes: BKG61_00390 (A0A1Q9WDZ7)
  [GlcNAc-(1->4)-Mur2Ac(oyl-L-Ala-gamma-D-Glu-L-Lys-D-Ala-D-Ala)](n)-di-trans,octa-cis-undecaprenyl diphosphate + beta-D-GlcNAc-(1->4)-Mur2Ac(oyl-L-Ala-gamma-D-Glu-L-Lys-D-Ala-D-Ala)-di-trans,octa-cis-undecaprenyl diphosphate = [GlcNAc-(1->4)-Mur2Ac(oyl-L-Ala-gamma-D-Glu-L-Lys-D-Ala-D-Ala)](n+1)-di-trans,octa-cis-undecaprenyl diphosphate + di-trans,octa-cis-undecaprenyl diphosphate + H(+) [RHEA:23708]
Member: UDP-N-acetylmuramoyl-tripeptide--D-alanyl-D-alanine ligase (EC 6.3.2.10). Genes: murF (BKG61_00405, A0A1Q9WE21)
  D-alanyl-D-alanine + UDP-N-acetyl-alpha-D-muramoyl-L-alanyl-gamma-D-glutamyl-meso-2,6-diaminopimelate + ATP = UDP-N-acetyl-alpha-D-muramoyl-L-alanyl-gamma-D-glutamyl-meso-2,6-diaminopimeloyl-D-alanyl-D-alanine + ADP + phosphate + H(+) [RHEA:28374]
Member: phospho-N-acetylmuramoyl-pentapeptide-transferase (EC 2.7.8.13). Genes: mraY (BKG61_00400, A0A1S1KLY5)
  UDP-N-acetyl-alpha-D-muramoyl-L-alanyl-gamma-D-glutamyl-meso-2,6-diaminopimeloyl-D-alanyl-D-alanine + di-trans,octa-cis-undecaprenyl phosphate = di-trans,octa-cis-undecaprenyl diphospho-N-acetyl-alpha-D-muramoyl-L-alanyl-D-glutamyl-meso-2,6-diaminopimeloyl-D-alanyl-D-alanine + UMP [RHEA:28386]
Member: undecaprenyldiphospho-muramoylpentapeptide beta-N-acetylglucosaminyltransferase (EC 2.4.1.227). Genes: murG (BKG61_00385, A0A1S1KN90)
  di-trans,octa-cis-undecaprenyl diphospho-N-acetyl-alpha-D-muramoyl-L-alanyl-D-glutamyl-meso-2,6-diaminopimeloyl-D-alanyl-D-alanine + UDP-N-acetyl-alpha-D-glucosamine = di-trans,octa-cis-undecaprenyl diphospho-[N-acetyl-alpha-D-glucosaminyl-(1->4)]-N-acetyl-alpha-D-muramoyl-L-alanyl-D-glutamyl-meso-2,6-diaminopimeloyl-D-alanyl-D-alanine + UDP + H(+) [RHEA:31227]
Member: lipid II isoglutaminyl synthase (glutamine-hydrolyzing) (EC 6.3.5.13); glutaminase (EC 3.5.1.2). Genes: gatD (BKG61_28880, A0A1S1JGV0)
  beta-D-GlcNAc-(1->4)-Mur2Ac(oyl-L-Ala-gamma-D-Glu-L-Lys-D-Ala-D-Ala)-di-trans,octa-cis-undecaprenyl diphosphate + L-glutamine + ATP + H2O = beta-D-GlcNAc-(1->4)-Mur2Ac(oyl-L-Ala-D-isoglutaminyl-L-Lys-D-Ala-D-Ala)-di-trans,octa-cis-undecaprenyl diphosphate + L-glutamate + ADP + phosphate + H(+) [RHEA:57928]
  L-glutamine + H2O = L-glutamate + NH4(+) [RHEA:15889]
Member: lipid II isoglutaminyl synthase (glutamine-hydrolyzing) (EC 6.3.5.13). Genes: murT (BKG61_28885, A0A1S1JH81)
  beta-D-GlcNAc-(1->4)-Mur2Ac(oyl-L-Ala-gamma-D-Glu-L-Lys-D-Ala-D-Ala)-di-trans,octa-cis-undecaprenyl diphosphate + L-glutamine + ATP + H2O = beta-D-GlcNAc-(1->4)-Mur2Ac(oyl-L-Ala-D-isoglutaminyl-L-Lys-D-Ala-D-Ala)-di-trans,octa-cis-undecaprenyl diphosphate + L-glutamate + ADP + phosphate + H(+) [RHEA:57928]
  beta-D-GlcNAc-(1->4)-Mur2Ac(oyl-L-Ala-gamma-D-Glu-L-Lys-D-Ala-D-Ala)-di-trans,octa-cis-undecaprenyl diphosphate + ATP = beta-D-GlcNAc-(1->4)-Mur2Ac(oyl-L-Ala-gamma-D-O-P-Glu-L-Lys-D-Ala-D-Ala)-di-trans,octa-cis-undecaprenyl diphosphate + ADP [RHEA:59488]
  beta-D-GlcNAc-(1->4)-Mur2Ac(oyl-L-Ala-gamma-D-O-P-Glu-L-Lys-D-Ala-D-Ala)-di-trans,octa-cis-undecaprenyl diphosphate + NH4(+) = beta-D-GlcNAc-(1->4)-Mur2Ac(oyl-L-Ala-D-isoglutaminyl-L-Lys-D-Ala-D-Ala)-di-trans,octa-cis-undecaprenyl diphosphate + phosphate + H(+) [RHEA:57932]
Other members. Genes: BKG61_22145 (A0A1Q9W3U5), BKG61_02440 (A0A1Q9W594), BKG61_18340 (A0A1Q9W7K0), BKG61_29470 (A0A1Q9W9Y9), BKG61_14655 (A0A1Q9WBS6), BKG61_19370 (A0A1S1JZ88), BKG61_15935 (A0A1S1K289), BKG61_17195 (A0A1S1K562), BKG61_12350 (A0A1S1K7K8)
